L-proline biosynthesis in Pseudomonas arsenicoxydans

Class: Amino-acid biosynthesis. Proteins placed by automatic annotation (unreviewed entries).

Sub-pathway: L-glutamate 5-semialdehyde from L-glutamate
Step 1 of 2: glutamate 5-kinase (EC 2.7.2.11). Genes: proB (CUN61_09685, A0A4P6FYY1)
  L-glutamate + ATP = L-glutamyl 5-phosphate + ADP [RHEA:14877]
Step 2 of 2: glutamate-5-semialdehyde dehydrogenase (EC 1.2.1.41). Genes: proA (CUN61_09060, A0A4P6G227)
  L-glutamate 5-semialdehyde + phosphate + NADP(+) = L-glutamyl 5-phosphate + NADPH + H(+) [RHEA:19541]

Sub-pathway: L-proline from L-glutamate 5-semialdehyde
Step 1 of 1: pyrroline-5-carboxylate reductase (EC 1.5.1.2). Genes: proC (CUN61_06990, A0A4P6G166)
  L-proline + NAD(+) = (S)-1-pyrroline-5-carboxylate + NADH + 2 H(+) [RHEA:14105]
  L-proline + NADP(+) = (S)-1-pyrroline-5-carboxylate + NADPH + 2 H(+) [RHEA:14109]
